AMP biosynthesis via de novo pathway in Umbelopsis vinacea

Class: Purine metabolism. Proteins placed by automatic annotation (unreviewed entries).

Sub-pathway: AMP from IMP
Step 1 of 2: adenylosuccinate synthase (EC 6.3.4.4). Genes: INT44_002114 (A0A8H7Q2N2)
  IMP + L-aspartate + GTP = N(6)-(1,2-dicarboxyethyl)-AMP + GDP + phosphate + 2 H(+) [RHEA:15753]
Step 2 of 2: adenylosuccinate lyase (EC 4.3.2.2). Genes: INT44_004583 (A0A8H7UKK5)
  N(6)-(1,2-dicarboxyethyl)-AMP = fumarate + AMP [RHEA:16853]
  (2S)-2-[5-amino-1-(5-phospho-beta-D-ribosyl)imidazole-4-carboxamido]succinate = 5-amino-1-(5-phospho-beta-D-ribosyl)imidazole-4-carboxamide + fumarate [RHEA:23920]
